Organism: Conchiformibius steedae DSM 2580, genome GCF_014054725.1 (Betaproteobacteria); 3 of 4 orthologous groups of one pathway present.

- FhaC, Two-partner (type Vb) secretion system  protein, HlyB/FhaC/ShlB/HecB family (COG2831): H3L98_RS00195 (WP_182078420.1, 584 aa), H3L98_RS00250 (WP_084481890.1, 542 aa), H3L98_RS03570 (WP_027022728.1, 584 aa), H3L98_RS08590 (WP_051532007.1, 554 aa)
- TamB, Autotransporter translocation and assembly protein TamB (COG2911): H3L98_RS02995 (WP_246327836.1, 1320 aa)
- Hia, Type Vc autotransporter adhesin, Ata/Hia family (COG5295): H3L98_RS01565 (WP_182078443.1, 3282 aa)
Not found in this genome: EstA (COG5571)

Pathway or system: Type V secretion system.
